Gluconeogenesis in Alteribacillus persepolensis

Class: Carbohydrate biosynthesis. Proteins placed by automatic annotation (unreviewed entries).

Member: glucose-6-phosphate isomerase (EC 5.3.1.9). Genes: pgi (SAMN05192534_108100, A0A1G8E168)
  alpha-D-glucose 6-phosphate = beta-D-fructose 6-phosphate [RHEA:11816]
Member: triose-phosphate isomerase (EC 5.3.1.1). Genes: tpiA (SAMN05192534_102199, A0A1G8AK35)
  D-glyceraldehyde 3-phosphate = dihydroxyacetone phosphate [RHEA:18585]
Member: phosphoenolpyruvate carboxykinase (ATP) (EC 4.1.1.49). Genes: pckA (SAMN05192534_108113, A0A1G8E2L0)
  oxaloacetate + ATP = phosphoenolpyruvate + ADP + CO2 [RHEA:18617]
